Organism: Atrichornis clamosus. Proteins placed by automatic annotation (unreviewed entries).

Other members. Genes: Nae1 (ATRCLA_R03836, A0A852PCI6), Uba3 (ATRCLA_R06718, A0A852PL76)

Pathway: protein neddylation (protein modification) in Atrichornis clamosus.
